Organism: Aegilops tauschii
Source: MapMan bin assignment (PLAZA 5.0)

Multifunctional centrin (1):
AET2Gv20346000

Protein (1):
AET7Gv20537300

UV-damaged protein (UV-DDB) heterodimer (2):
AET3Gv20121000 AET1Gv21028800

MapMan bin: DNA damage response > nucleotide excision repair (NER) > global genome nucleotide excision repair (GG-NER)
Identifier: 14.6.1
Parent bin: DNA damage response > nucleotide excision repair (NER)
Child terms with annotated genes: DNA damage response > nucleotide excision repair (NER) > global genome nucleotide excision repair (GG-NER) > multifunctional centrin (CEN1/2) (1); DNA damage response > nucleotide excision repair (NER) > global genome nucleotide excision repair (GG-NER) > DNA repair protein (XPC) (1); DNA damage response > nucleotide excision repair (NER) > global genome nucleotide excision repair (GG-NER) > UV-damaged DNA-binding protein (UV-DDB) heterodimer (2)
